EMBL GEMs Pacificimonas flava JLT2012: Glycerophospholipid metabolism
Organism: Pacificimonas flava JLT2012
158 reactions and 20 genes.
The model file names no subsystems; reactions are grouped by the subsystem or pathway that their identifiers have in BiGG, VMH, KEGG or MetaCyc, so a group may be only a fragment of its pathway.

reaction | equation | compartment | EC | gene rule | PMID
ACPPAT120: Acyl-(acyl carrier protein):phosphate acyltransferase (C12:0) | Dodecanoyl-ACP (n-C12:0ACP) + H+ + Phosphate => Acyl carrier protein + Dodecanoly-phosphate (n-C12:0) | cytosol | - | WP_088711982.1 or (WP_088711982.1 and WP_088713338.1) | -
APG3PAT120: Acyl-phosphate:glycerol-3-phosphate acyltransferase (C12:0) | Dodecanoly-phosphate (n-C12:0) + Glycerol 3-phosphate => 1-dodecanoyl-sn-glycerol 3-phosphate + H+ + Phosphate | cytosol | - | WP_088711110.1 | -
AGPAT120: 1-tetradecanoyl-sn-glycerol 3-phosphate O-acyltransferase (n-C12:0) | 1-dodecanoyl-sn-glycerol 3-phosphate + Dodecanoyl-ACP (n-C12:0ACP) => Acyl carrier protein + 1,2-didodecanoyl-sn-glycerol 3-phosphate | cytosol | 2.3.1.51 | WP_088711348.1 | -
DASYN120: CDP-diacylglycerol synthetase (n-C12:0) | CTP + H+ + 1,2-didodecanoyl-sn-glycerol 3-phosphate => CDP-1,2-didodecanoylglycerol + Diphosphate | cytosol | 2.7.7.41 | - | -
PGSA120: Phosphatidylglycerol synthase (n-C12:0) | CDP-1,2-didodecanoylglycerol + Glycerol 3-phosphate => CMP + H+ + Phosphatidylglycerophosphate (didodecanoyl, n-C12:0) | cytosol | 2.7.8.5 | WP_088713160.1 | -
PSSA120: Phosphatidylserine syntase (n-C12:0) | CDP-1,2-didodecanoylglycerol + L-Serine => CMP + H+ + Phosphatidylserine (didodecanoyl, n-C12:0) | cytosol | 2.7.8.8 | - | -
PSD120: Phosphatidylserine decarboxylase (n-C12:0) | H+ + Phosphatidylserine (didodecanoyl, n-C12:0) => CO2 + Phosphatidylethanolamine (didodecanoyl, n-C12:0) | cytosol | 4.1.1.65 | WP_088713137.1 | -
APH120: Acylphosphatase (C12:0) | Dodecanoly-phosphate (n-C12:0) + H2O => Dodecanoate (n-C12:0) + 2 H+ + Phosphate | cytosol | - | WP_088711634.1 | -
2AGPEAT120: 2-acyl-glycerophospho-ethanolamine acyltransferase (n-C12:0) | 2-Acyl-sn-glycero-3-phosphoethanolamine (n-C12:0) + ATP + Dodecanoate (n-C12:0) => AMP + Phosphatidylethanolamine (didodecanoyl, n-C12:0) + Diphosphate | cytosol | - | WP_088711500.1 | -
2AGPGAT120: 2-acyl-glycerophospho-glycerol acyltransferase (n-C12:0) | 2-Acyl-sn-glycero-3-phosphoglycerol (n-C12:0) + ATP + Dodecanoate (n-C12:0) => AMP + Phosphatidylglycerol (didodecanoyl, n-C12:0) + Diphosphate | cytosol | - | WP_088711500.1 | -
ACPPAT140: Acyl-(acyl carrier protein):phosphate acyltransferase (C14:0) | H+ + Myristoyl-ACP (n-C14:0ACP) + Phosphate => Acyl carrier protein + Tetradecanoyl-phosphate (n-C14:0) | cytosol | - | WP_088711982.1 or (WP_088711982.1 and WP_088713338.1) | -
APG3PAT140: Acyl-phosphate:glycerol-3-phosphate acyltransferase (C14:0) | Glycerol 3-phosphate + Tetradecanoyl-phosphate (n-C14:0) => 1-tetradecanoyl-sn-glycerol 3-phosphate + H+ + Phosphate | cytosol | - | WP_088711110.1 | -
AGPAT140: 1-tetradecanoyl-sn-glycerol 3-phosphate O-acyltransferase (n-C14:0) | 1-tetradecanoyl-sn-glycerol 3-phosphate + Myristoyl-ACP (n-C14:0ACP) => Acyl carrier protein + 1,2-ditetradecanoyl-sn-glycerol 3-phosphate | cytosol | 2.3.1.51 | WP_088711348.1 | -
DASYN140: CDP-diacylglycerol synthetase (n-C14:0) | CTP + H+ + 1,2-ditetradecanoyl-sn-glycerol 3-phosphate => CDP-1,2-ditetradecanoylglycerol + Diphosphate | cytosol | 2.7.7.41 | - | -
PGSA140: Phosphatidylglycerol synthase (n-C14:0) | CDP-1,2-ditetradecanoylglycerol + Glycerol 3-phosphate => CMP + H+ + Phosphatidylglycerophosphate (ditetradecanoyl, n-C14:0) | cytosol | - | WP_088713160.1 | -
PSSA140: Phosphatidylserine syntase (n-C14:0) | CDP-1,2-ditetradecanoylglycerol + L-Serine => CMP + H+ + Phosphatidylserine (ditetradecanoyl, n-C14:0) | cytosol | - | - | -
PSD140: Phosphatidylserine decarboxylase (n-C14:0) | H+ + Phosphatidylserine (ditetradecanoyl, n-C14:0) => CO2 + Phosphatidylethanolamine (ditetradecanoyl, n-C14:0) | cytosol | - | WP_088713137.1 | -
APH140: Acylphosphatase (C14:0) | H2O + Tetradecanoyl-phosphate (n-C14:0) => 2 H+ + Phosphate + Tetradecanoate (n-C14:0) | cytosol | - | WP_088711634.1 | -
2AGPEAT140: 2-acyl-glycerophospho-ethanolamine acyltransferase (n-C14:0) | 2-Acyl-sn-glycero-3-phosphoethanolamine (n-C14:0) + ATP + Tetradecanoate (n-C14:0) => AMP + Phosphatidylethanolamine (ditetradecanoyl, n-C14:0) + Diphosphate | cytosol | - | WP_088711500.1 | -
2AGPGAT140: 2-acyl-glycerophospho-glycerol acyltransferase (n-C14:0) | 2-Acyl-sn-glycero-3-phosphoglycerol (n-C14:0) + ATP + Tetradecanoate (n-C14:0) => AMP + Phosphatidylglycerol (ditetradecanoyl, n-C14:0) + Diphosphate | cytosol | - | WP_088711500.1 | -
ACPPAT141: Acyl-(acyl carrier protein):phosphate acyltransferase (C14:1) | H+ + Phosphate + Cis-tetradec-7-enoyl-[acyl-carrier protein] (n-C14:1) => Acyl carrier protein + Tetradecanoyl-phosphate (n-C14:1) | cytosol | - | WP_088711982.1 or (WP_088711982.1 and WP_088713338.1) | -
APG3PAT141: Acyl-phosphate:glycerol-3-phosphate acyltransferase (C14:1) | Glycerol 3-phosphate + Tetradecanoyl-phosphate (n-C14:1) => 1-tetradec-7-enoyl-sn-glycerol 3-phosphate + H+ + Phosphate | cytosol | - | WP_088711110.1 | -
AGPAT141: 1-tetradec-7-enoyl-sn-glycerol 3-phosphate O-acyltransferase (n-C14:1) | 1-tetradec-7-enoyl-sn-glycerol 3-phosphate + Cis-tetradec-7-enoyl-[acyl-carrier protein] (n-C14:1) => Acyl carrier protein + 1,2-ditetradec-7-enoyl-sn-glycerol 3-phosphate | cytosol | 2.3.1.51 | WP_088711348.1 | -
DASYN141: CDP-diacylglycerol synthetase (n-C14:1) | CTP + H+ + 1,2-ditetradec-7-enoyl-sn-glycerol 3-phosphate => CDP-1,2-ditetradec-7-enoylglycerol + Diphosphate | cytosol | 2.7.7.41 | - | -
PGSA141: Phosphatidylglycerol synthase (n-C14:1) | CDP-1,2-ditetradec-7-enoylglycerol + Glycerol 3-phosphate => CMP + H+ + Phosphatidylglycerophosphate (ditetradec-7-enoyl, n-C14:1) | cytosol | - | WP_088713160.1 | -
PSSA141: Phosphatidylserine syntase (n-C14:1) | CDP-1,2-ditetradec-7-enoylglycerol + L-Serine => CMP + H+ + Phosphatidylserine (ditetradec-7-enoyl, n-C14:1) | cytosol | - | - | -
PSD141: Phosphatidylserine decarboxylase (n-C14:1) | H+ + Phosphatidylserine (ditetradec-7-enoyl, n-C14:1) => CO2 + Phosphatidylethanolamine (ditetradec-7-enoyl, n-C14:1) | cytosol | - | WP_088713137.1 | -
APH141: Acylphosphatase (C14:1) | H2O + Tetradecanoyl-phosphate (n-C14:1) => 2 H+ + Phosphate + Tetradecenoate (n-C14:1) | cytosol | - | WP_088711634.1 | -
2AGPEAT141: 2-acyl-glycerophospho-ethanolamine acyltransferase (n-C14:1) | 2-Acyl-sn-glycero-3-phosphoethanolamine (n-C14:1) + ATP + Tetradecenoate (n-C14:1) => AMP + Phosphatidylethanolamine (ditetradec-7-enoyl, n-C14:1) + Diphosphate | cytosol | - | WP_088711500.1 | -
2AGPGAT141: 2-acyl-glycerophospho-glycerol acyltransferase (n-C14:1) | 2-Acyl-sn-glycero-3-phosphoglycerol (n-C14:1) + ATP + Tetradecenoate (n-C14:1) => AMP + Phosphatidylglycerol (ditetradec-7-enoyl, n-C14:1) + Diphosphate | cytosol | - | WP_088711500.1 | -
ACPPAT160: Acyl-(acyl carrier protein):phosphate acyltransferase (C16:0) | H+ + Palmitoyl-ACP (n-C16:0ACP) + Phosphate => Acyl carrier protein + Hexadecanoyl-phosphate (n-C16:0) | cytosol | - | WP_088711982.1 or (WP_088711982.1 and WP_088713338.1) | -
APG3PAT160: Acyl-phosphate:glycerol-3-phosphate acyltransferase (C16:0) | Glycerol 3-phosphate + Hexadecanoyl-phosphate (n-C16:0) => 1-hexadecanoyl-sn-glycerol 3-phosphate + H+ + Phosphate | cytosol | - | WP_088711110.1 | -
AGPAT160: 1-hexadecanoyl-sn-glycerol 3-phosphate O-acyltransferase (n-C16:0) | 1-hexadecanoyl-sn-glycerol 3-phosphate + Palmitoyl-ACP (n-C16:0ACP) => Acyl carrier protein + 1,2-dihexadecanoyl-sn-glycerol 3-phosphate | cytosol | 2.3.1.51 | WP_088710928.1 or WP_088711348.1 or WP_088711794.1 | -
DASYN160: CDP-diacylglycerol synthetase (n-C16:0) | CTP + H+ + 1,2-dihexadecanoyl-sn-glycerol 3-phosphate => CDP-1,2-dihexadecanoylglycerol + Diphosphate | cytosol | 2.7.7.41 | - | -
PGSA160: Phosphatidylglycerol synthase (n-C16:0) | CDP-1,2-dihexadecanoylglycerol + Glycerol 3-phosphate => CMP + H+ + Phosphatidylglycerophosphate (dihexadecanoyl, n-C16:0) | cytosol | 2.7.8.5 | WP_088713160.1 | -
PSSA160: Phosphatidylserine syntase (n-C16:0) | CDP-1,2-dihexadecanoylglycerol + L-Serine => CMP + H+ + Phosphatidylserine (dihexadecanoyl, n-C16:0) | cytosol | 2.7.8.8 | WP_088713136.1 | -
PSD160: Phosphatidylserine decarboxylase (n-C16:0) | H+ + Phosphatidylserine (dihexadecanoyl, n-C16:0) => CO2 + Phosphatidylethanolamine (dihexadecanoyl, n-C16:0) | cytosol | 4.1.1.65 | WP_088713137.1 | -
APH160: Acylphosphatase (C16:0) | H2O + Hexadecanoyl-phosphate (n-C16:0) => 2 H+ + Hexadecanoate (n-C16:0) + Phosphate | cytosol | - | WP_088711634.1 | -
2AGPEAT160: 2-acyl-glycerophospho-ethanolamine acyltransferase (n-C16:0) | 2-Acyl-sn-glycero-3-phosphoethanolamine (n-C16:0) + ATP + Hexadecanoate (n-C16:0) => AMP + Phosphatidylethanolamine (dihexadecanoyl, n-C16:0) + Diphosphate | cytosol | 2.3.1.40 | WP_088711500.1 | -
2AGPGAT160: 2-acyl-glycerophospho-glycerol acyltransferase (n-C16:0) | 2-Acyl-sn-glycero-3-phosphoglycerol (n-C16:0) + ATP + Hexadecanoate (n-C16:0) => AMP + Phosphatidylglycerol (dihexadecanoyl, n-C16:0) + Diphosphate | cytosol | - | WP_088711500.1 | -
ACPPAT161: Acyl-(acyl carrier protein):phosphate acyltransferase (C16:1) | H+ + Cis-hexadec-9-enoyl-[acyl-carrier protein] (n-C16:1) + Phosphate => Acyl carrier protein + Hexadecanoyl-phosphate (n-C16:1) | cytosol | - | WP_088711982.1 or (WP_088711982.1 and WP_088713338.1) | -
APG3PAT161: Acyl-phosphate:glycerol-3-phosphate acyltransferase (C16:1) | Glycerol 3-phosphate + Hexadecanoyl-phosphate (n-C16:1) => 1-hexadec-9-enoyl-sn-glycerol 3-phosphate + H+ + Phosphate | cytosol | - | WP_088711110.1 | -
AGPAT161: 1-hexadec-7-enoyl-sn-glycerol 3-phosphate O-acyltransferase (n-C16:1) | 1-hexadec-9-enoyl-sn-glycerol 3-phosphate + Cis-hexadec-9-enoyl-[acyl-carrier protein] (n-C16:1) => Acyl carrier protein + 1,2-dihexadec-9-enoyl-sn-glycerol 3-phosphate | cytosol | 2.3.1.51 | WP_088711348.1 | -
DASYN161: CDP-diacylglycerol synthetase (n-C16:1) | CTP + H+ + 1,2-dihexadec-9-enoyl-sn-glycerol 3-phosphate => CDP-1,2-dihexadec-9-enoylglycerol + Diphosphate | cytosol | 2.7.7.41 | - | -
PGSA161: Phosphatidylglycerol synthase (n-C16:1) | CDP-1,2-dihexadec-9-enoylglycerol + Glycerol 3-phosphate => CMP + H+ + Phosphatidylglycerophosphate (dihexadec-9-enoyl, n-C16:1) | cytosol | 2.7.8.5 | WP_088713160.1 | -
PSSA161: Phosphatidylserine syntase (n-C16:1) | CDP-1,2-dihexadec-9-enoylglycerol + L-Serine => CMP + H+ + Phosphatidylserine (dihexadec-9-enoyl, n-C16:1) | cytosol | 2.7.8.8 | - | -
PSD161: Phosphatidylserine decarboxylase (n-C16:1) | H+ + Phosphatidylserine (dihexadec-9-enoyl, n-C16:1) => CO2 + Phosphatidylethanolamine (dihexadec-9enoyl, n-C16:1) | cytosol | 4.1.1.65 | WP_088713137.1 | -
APH161: Acylphosphatase (C16:1) | H2O + Hexadecanoyl-phosphate (n-C16:1) => 2 H+ + Hexadecenoate (n-C16:1) + Phosphate | cytosol | - | WP_088711634.1 | -
2AGPEAT161: 2-acyl-glycerophospho-ethanolamine acyltransferase (n-C16:1) | 2-Acyl-sn-glycero-3-phosphoethanolamine (n-C16:1) + ATP + Hexadecenoate (n-C16:1) => AMP + Phosphatidylethanolamine (dihexadec-9enoyl, n-C16:1) + Diphosphate | cytosol | - | WP_088711500.1 | -
2AGPGAT161: 2-acyl-glycerophospho-glycerol acyltransferase (n-C16:1) | 2-Acyl-sn-glycero-3-phosphoglycerol (n-C16:1) + ATP + Hexadecenoate (n-C16:1) => AMP + Phosphatidylglycerol (dihexadec-9-enoyl, n-C16:1) + Diphosphate | cytosol | - | WP_088711500.1 | -
ACPPAT180: Acyl-(acyl carrier protein):phosphate acyltransferase (C18:0) | H+ + Octadecanoyl-ACP (n-C18:0ACP) + Phosphate => Acyl carrier protein + Octadecanoyl-phosphate (n-C18:0) | cytosol | - | WP_088711982.1 or (WP_088711982.1 and WP_088713338.1) | -
APG3PAT180: Acyl-phosphate:glycerol-3-phosphate acyltransferase (C18:0) | Glycerol 3-phosphate + Octadecanoyl-phosphate (n-C18:0) => 1-octadecanoyl-sn-glycerol 3-phosphate + H+ + Phosphate | cytosol | - | WP_088711110.1 | -
AGPAT180: 1-octadecanoyl-sn-glycerol 3-phosphate O-acyltransferase (n-C18:0) | 1-octadecanoyl-sn-glycerol 3-phosphate + Octadecanoyl-ACP (n-C18:0ACP) => Acyl carrier protein + 1,2-dioctadecanoyl-sn-glycerol 3-phosphate | cytosol | 2.3.1.51 | WP_088711348.1 | -
DASYN180: CDP-diacylglycerol synthetase (n-C18:0) | CTP + H+ + 1,2-dioctadecanoyl-sn-glycerol 3-phosphate => CDP-1,2-dioctadecanoylglycerol + Diphosphate | cytosol | 2.7.7.41 | - | -
PGSA180: Phosphatidylglycerol synthase (n-C18:0) | CDP-1,2-dioctadecanoylglycerol + Glycerol 3-phosphate => CMP + H+ + Phosphatidylglycerophosphate (dioctadecanoyl, n-C18:0) | cytosol | 2.7.8.5 | WP_088713160.1 | -
PSSA180: Phosphatidylserine syntase (n-C18:0) | CDP-1,2-dioctadecanoylglycerol + L-Serine => CMP + H+ + Phosphatidylserine (dioctadecanoyl, n-C18:0) | cytosol | 2.7.8.8 | WP_088713136.1 | -
PSD180: Phosphatidylserine decarboxylase (n-C18:0) | H+ + Phosphatidylserine (dioctadecanoyl, n-C18:0) => CO2 + Phosphatidylethanolamine (dioctadecanoyl, n-C18:0) | cytosol | 4.1.1.65 | WP_088713137.1 | -
APH180: Acylphosphatase (C18:0) | H2O + Octadecanoyl-phosphate (n-C18:0) => 2 H+ + Octadecanoate (n-C18:0) + Phosphate | cytosol | - | WP_088711634.1 | -
2AGPEAT180: 2-acyl-glycerophospho-ethanolamine acyltransferase (n-C18:0) | 2-Acyl-sn-glycero-3-phosphoethanolamine (n-C18:0) + ATP + Octadecanoate (n-C18:0) => AMP + Phosphatidylethanolamine (dioctadecanoyl, n-C18:0) + Diphosphate | cytosol | 2.3.1.40 | WP_088711500.1 | -
2AGPGAT180: 2-acyl-glycerophospho-glycerol acyltransferase (n-C18:0) | 2-Acyl-sn-glycero-3-phosphoglycerol (n-C18:0) + ATP + Octadecanoate (n-C18:0) => AMP + Phosphatidylglycerol (dioctadecanoyl, n-C18:0) + Diphosphate | cytosol | - | WP_088711500.1 | -
ACPPAT181: Acyl-(acyl carrier protein):phosphate acyltransferase (C18:1) | H+ + Cis-octadec-11-enoyl-[acyl-carrier protein] (n-C18:1) + Phosphate => Acyl carrier protein + Octadecanoyl-phosphate (n-C18:1) | cytosol | - | WP_088711982.1 or (WP_088711982.1 and WP_088713338.1) | -
APG3PAT181: Acyl-phosphate:glycerol-3-phosphate acyltransferase (C18:1) | Glycerol 3-phosphate + Octadecanoyl-phosphate (n-C18:1) => 1-octadec-11-enoyl-sn-glycerol 3-phosphate + H+ + Phosphate | cytosol | - | WP_088711110.1 | -
AGPAT181: 1-octadec-7-enoyl-sn-glycerol 3-phosphate O-acyltransferase (n-C18:1) | 1-octadec-11-enoyl-sn-glycerol 3-phosphate + Cis-octadec-11-enoyl-[acyl-carrier protein] (n-C18:1) => Acyl carrier protein + 1,2-dioctadec-11-enoyl-sn-glycerol 3-phosphate | cytosol | 2.3.1.51 | WP_088711348.1 | -
DASYN181: CDP-diacylglycerol synthetase (n-C18:1) | CTP + H+ + 1,2-dioctadec-11-enoyl-sn-glycerol 3-phosphate => CDP-1,2-dioctadec-11-enoylglycerol + Diphosphate | cytosol | 2.7.7.41 | - | -
PGSA181: Phosphatidylglycerol synthase (n-C18:1) | CDP-1,2-dioctadec-11-enoylglycerol + Glycerol 3-phosphate => CMP + H+ + Phosphatidylglycerophosphate (dioctadec-11-enoyl, n-C18:1) | cytosol | 2.7.8.5 | WP_088713160.1 | -
PSSA181: Phosphatidylserine syntase (n-C18:1) | CDP-1,2-dioctadec-11-enoylglycerol + L-Serine => CMP + H+ + Phosphatidylserine (dioctadec-11-enoyl, n-C18:1) | cytosol | 2.7.8.8 | - | -
PSD181: Phosphatidylserine decarboxylase (n-C18:1) | H+ + Phosphatidylserine (dioctadec-11-enoyl, n-C18:1) => CO2 + Phosphatidylethanolamine (dioctadec-11-enoyl, n-C18:1) | cytosol | 4.1.1.65 | WP_088713137.1 | -
APH181: Acylphosphatase (C18:1) | H2O + Octadecanoyl-phosphate (n-C18:1) => 2 H+ + Octadecenoate (n-C18:1) + Phosphate | cytosol | - | WP_088711634.1 | -
2AGPEAT181: 2-acyl-glycerophospho-ethanolamine acyltransferase (n-C18:1) | 2-Acyl-sn-glycero-3-phosphoethanolamine (n-C18:1) + ATP + Octadecenoate (n-C18:1) => AMP + Phosphatidylethanolamine (dioctadec-11-enoyl, n-C18:1) + Diphosphate | cytosol | - | WP_088711500.1 | -
2AGPGAT181: 2-acyl-glycerophospho-glycerol acyltransferase (n-C18:1) | 2-Acyl-sn-glycero-3-phosphoglycerol (n-C18:1) + ATP + Octadecenoate (n-C18:1) => AMP + Phosphatidylglycerol (dioctadec-11-enoyl, n-C18:1) + Diphosphate | cytosol | - | WP_088711500.1 | -
GPDDA4: Glycerophosphodiester phosphodiesterase (Glycerophosphoglycerol) | Glycerophosphoglycerol + H2O => Glycerol + Glycerol 3-phosphate + H+ | cytosol | 3.1.4.46 | WP_088713386.1 | -
G3PAT160: Glycerol-3-phosphate acyltransferase (C16:0) | Glycerol 3-phosphate + Palmitoyl-ACP (n-C16:0ACP) => 1-hexadecanoyl-sn-glycerol 3-phosphate + Acyl carrier protein | cytosol | 2.3.1.15 | WP_088711152.1 | -
G3PAT161: Glycerol-3-phosphate acyltransferase (C16:1) | Glycerol 3-phosphate + Cis-hexadec-9-enoyl-[acyl-carrier protein] (n-C16:1) => 1-hexadec-9-enoyl-sn-glycerol 3-phosphate + Acyl carrier protein | cytosol | 2.3.1.15 | WP_088711152.1 | -
G3PAT180: Glycerol-3-phosphate acyltransferase (C18:0) | Glycerol 3-phosphate + Octadecanoyl-ACP (n-C18:0ACP) => 1-octadecanoyl-sn-glycerol 3-phosphate + Acyl carrier protein | cytosol | 2.3.1.15 | WP_088711152.1 | -
G3PAT181: Glycerol-3-phosphate acyltransferase (C18:1) | Glycerol 3-phosphate + Cis-octadec-11-enoyl-[acyl-carrier protein] (n-C18:1) => 1-octadec-11-enoyl-sn-glycerol 3-phosphate + Acyl carrier protein | cytosol | 2.3.1.15 | WP_088711152.1 | -
G3PD1: Glycerol-3-phosphate dehydrogenase (NAD) | Glycerol 3-phosphate + NAD+ <=> Dihydroxyacetone phosphate + H+ + NADH | cytosol | 1.1.1.94 | WP_088711543.1 | -
G3PD2_1: Glycerol-3-phosphate dehydrogenase (NADP) | Dihydroxyacetone phosphate + H+ + NADPH => Glycerol 3-phosphate + NADP+ | cytosol | 1.1.1.94 | WP_088711543.1 | -
LPLIPAL2E160: Lysophospholipase L2 (2-acylglycerophosphoethanolamine, n-C16:0) | 2-Acyl-sn-glycero-3-phosphoethanolamine (n-C16:0) + H2O => Sn-Glycero-3-phosphoethanolamine + H+ + Hexadecanoate (n-C16:0) | cytosol | 3.1.1.5 | WP_088712533.1 | -
GPDDA2: Glycerophosphodiester phosphodiesterase (Glycerophosphoethanolamine) | Sn-Glycero-3-phosphoethanolamine + H2O => Ethanolamine + Glycerol 3-phosphate + H+ | cytosol | 3.1.4.46 | WP_088713288.1 or WP_088713386.1 | -
LPLIPAL2E180: Lysophospholipase L2 (2-acylglycerophosphoethanolamine, n-C18:0) | 2-Acyl-sn-glycero-3-phosphoethanolamine (n-C18:0) + H2O => Sn-Glycero-3-phosphoethanolamine + H+ + Octadecanoate (n-C18:0) | cytosol | 3.1.1.5 | WP_088712533.1 | -
PGPP120pp: Phosphatidylglycerol phosphate phosphatase (periplasm, n-C14:0) | H2O + Phosphatidylglycerophosphate (didodecanoyl, n-C12:0) => Phosphatidylglycerol (didodecanoyl, n-C12:0) + Phosphate | periplasm | 3.1.3.27 | - | -
CLPNS120pp: Cardiolipin synthase (periplasmic, n-C12:0) | 2 Phosphatidylglycerol (didodecanoyl, n-C12:0) <=> Cardiolipin (tetradodecanoyl, n-C12:0) + Glycerol | periplasm | - | WP_088711436.1 or WP_088713031.1 | -
CLPNH120pp: Cardiolipin hydrolase (periplasm, n-C12:0) | Cardiolipin (tetradodecanoyl, n-C12:0) + H2O => H+ + 1,2-didodecanoyl-sn-glycerol 3-phosphate + Phosphatidylglycerol (didodecanoyl, n-C12:0) | periplasm | - | - | -
PLIPA2A120pp: Phospholipase A2 (phosphatidate, n-C12:0) (periplasm) | H2O + 1,2-didodecanoyl-sn-glycerol 3-phosphate => 1-dodecanoyl-sn-glycerol 3-phosphate + Dodecanoate (n-C12:0) + H+ | periplasm | 3.1.1.4 | WP_088711899.1 | -
LPLIPAL1A120pp: Lysophospholipase L1 (2-acylglycerophosphotidate, n-C12:0) (periplasm) | 1-dodecanoyl-sn-glycerol 3-phosphate + H2O => Dodecanoate (n-C12:0) + Glycerol 3-phosphate + H+ | periplasm | 3.1.1.5 | WP_088712038.1 | -
PLIPA1G120pp: Phospholipase A1 (phosphatidylglycerol, n-C12:0) (periplasm) | H2O + Phosphatidylglycerol (didodecanoyl, n-C12:0) => 2-Acyl-sn-glycero-3-phosphoglycerol (n-C12:0) + Dodecanoate (n-C12:0) + H+ | periplasm | - | WP_088711899.1 | -
PLIPA2G120pp: Phospholipase A2 (phosphatidylglycerol, n-C12:0) (periplasm) | H2O + Phosphatidylglycerol (didodecanoyl, n-C12:0) => 1-Acyl-sn-glycero-3-phosphoglycerol (n-C12:0) + Dodecanoate (n-C12:0) + H+ | periplasm | - | WP_088711899.1 | -
LPLIPAL1G120pp: Lysophospholipase L1 (2-acylglycerophosphoglycerol, n-C12:0) (periplasm) | 1-Acyl-sn-glycero-3-phosphoglycerol (n-C12:0) + H2O => Dodecanoate (n-C12:0) + Glycerophosphoglycerol + H+ | periplasm | - | WP_088712038.1 | -
GPDDA4pp: Glycerophosphodiester phosphodiesterase (Glycerophosphoglycerol) | Glycerophosphoglycerol + H2O => Glycerol + Glycerol 3-phosphate + H+ | periplasm | 3.1.4.46 | - | -
CLPNS140pp: Cardiolipin synthase (periplasmic, n-C14:0) | 2 Phosphatidylglycerol (ditetradecanoyl, n-C14:0) <=> Cardiolipin (tetratetradecanoyl, n-C14:0) + Glycerol | periplasm | - | WP_088711436.1 | -
CLPNH140pp: Cardiolipin hydrolase (periplasm, n-C14:0) | Cardiolipin (tetratetradecanoyl, n-C14:0) + H2O => H+ + 1,2-ditetradecanoyl-sn-glycerol 3-phosphate + Phosphatidylglycerol (ditetradecanoyl, n-C14:0) | periplasm | - | - | -
PLIPA2A140pp: Phospholipase A2 (phosphatidate, n-C14:0) (periplasm) | H2O + 1,2-ditetradecanoyl-sn-glycerol 3-phosphate => 1-tetradecanoyl-sn-glycerol 3-phosphate + H+ + Tetradecanoate (n-C14:0) | periplasm | 3.1.1.4 | WP_088711899.1 | -
LPLIPAL1A140pp: Lysophospholipase L1 (2-acylglycerophosphotidate, n-C14:0) (periplasm) | 1-tetradecanoyl-sn-glycerol 3-phosphate + H2O => Glycerol 3-phosphate + H+ + Tetradecanoate (n-C14:0) | periplasm | 3.1.1.5 | WP_088712038.1 | -
PLIPA1G140pp: Phospholipase A1 (phosphatidylglycerol, n-C14:0) (periplasm) | H2O + Phosphatidylglycerol (ditetradecanoyl, n-C14:0) => 2-Acyl-sn-glycero-3-phosphoglycerol (n-C14:0) + H+ + Tetradecanoate (n-C14:0) | periplasm | - | WP_088711899.1 | -
PLIPA2G140pp: Phospholipase A2 (phosphatidylglycerol, n-C14:0) (periplasm) | H2O + Phosphatidylglycerol (ditetradecanoyl, n-C14:0) => 1-Acyl-sn-glycero-3-phosphoglycerol (n-C14:0) + H+ + Tetradecanoate (n-C14:0) | periplasm | - | WP_088711899.1 | -
LPLIPAL1G140pp: Lysophospholipase L1 (2-acylglycerophosphoglycerol, n-C14:0) (periplasm) | 1-Acyl-sn-glycero-3-phosphoglycerol (n-C14:0) + H2O => Glycerophosphoglycerol + H+ + Tetradecanoate (n-C14:0) | periplasm | - | WP_088712038.1 | -
CLPNS141pp: Cardiolipin synthase (periplasmic, n-C14:1) | 2 Phosphatidylglycerol (ditetradec-7-enoyl, n-C14:1) <=> Cardiolipin (tetratetradec-7-enoyl, n-C14:1) + Glycerol | periplasm | - | WP_088711436.1 | -
CLPNH141pp: Cardiolipin hydrolase (periplasm, n-C14:1) | Cardiolipin (tetratetradec-7-enoyl, n-C14:1) + H2O => H+ + 1,2-ditetradec-7-enoyl-sn-glycerol 3-phosphate + Phosphatidylglycerol (ditetradec-7-enoyl, n-C14:1) | periplasm | - | - | -
PLIPA2A141pp: Phospholipase A2 (phosphatidate, n-C14:1) (periplasm) | H2O + 1,2-ditetradec-7-enoyl-sn-glycerol 3-phosphate => 1-tetradec-7-enoyl-sn-glycerol 3-phosphate + H+ + Tetradecenoate (n-C14:1) | periplasm | 3.1.1.4 | WP_088711899.1 | -
LPLIPAL1A141pp: Lysophospholipase L1 (2-acylglycerophosphotidate, n-C14:1) (periplasm) | 1-tetradec-7-enoyl-sn-glycerol 3-phosphate + H2O => Glycerol 3-phosphate + H+ + Tetradecenoate (n-C14:1) | periplasm | 3.1.1.5 | WP_088712038.1 | -
PLIPA1G141pp: Phospholipase A1 (phosphatidylglycerol, n-C14:1) (periplasm) | H2O + Phosphatidylglycerol (ditetradec-7-enoyl, n-C14:1) => 2-Acyl-sn-glycero-3-phosphoglycerol (n-C14:1) + H+ + Tetradecenoate (n-C14:1) | periplasm | - | WP_088711899.1 | -
PLIPA2G141pp: Phospholipase A2 (phosphatidylglycerol, n-C14:1) (periplasm) | H2O + Phosphatidylglycerol (ditetradec-7-enoyl, n-C14:1) => 1-Acyl-sn-glycero-3-phosphoglycerol (n-C14:1) + H+ + Tetradecenoate (n-C14:1) | periplasm | - | WP_088711899.1 | -
LPLIPAL1G141pp: Lysophospholipase L1 (2-acylglycerophosphoglycerol, n-C14:1) (periplasm) | 1-Acyl-sn-glycero-3-phosphoglycerol (n-C14:1) + H2O => Glycerophosphoglycerol + H+ + Tetradecenoate (n-C14:1) | periplasm | - | WP_088712038.1 | -
CLPNS160pp: Cardiolipin synthase (periplasmic, n-C16:0) | 2 Phosphatidylglycerol (dihexadecanoyl, n-C16:0) <=> Cardiolipin (tetrahexadecanoyl, n-C16:0) + Glycerol | periplasm | - | WP_088711436.1 or WP_088713031.1 | -
CLPNH160pp: Cardiolipin hydrolase (periplasm, n-C16:0) | Cardiolipin (tetrahexadecanoyl, n-C16:0) + H2O => H+ + 1,2-dihexadecanoyl-sn-glycerol 3-phosphate + Phosphatidylglycerol (dihexadecanoyl, n-C16:0) | periplasm | - | - | -
PLIPA2A160pp: Phospholipase A2 (phosphatidate, n-C16:0) (periplasm) | H2O + 1,2-dihexadecanoyl-sn-glycerol 3-phosphate => 1-hexadecanoyl-sn-glycerol 3-phosphate + H+ + Hexadecanoate (n-C16:0) | periplasm | 3.1.1.4 | WP_088711899.1 | -
LPLIPAL1A160pp: Lysophospholipase L1 (2-acylglycerophosphotidate, n-C16:0) (periplasm) | 1-hexadecanoyl-sn-glycerol 3-phosphate + H2O => Glycerol 3-phosphate + H+ + Hexadecanoate (n-C16:0) | periplasm | 3.1.1.5 | WP_088712038.1 | -
PLIPA1G160pp: Phospholipase A1 (phosphatidylglycerol, n-C16:0) (periplasm) | H2O + Phosphatidylglycerol (dihexadecanoyl, n-C16:0) => 2-Acyl-sn-glycero-3-phosphoglycerol (n-C16:0) + H+ + Hexadecanoate (n-C16:0) | periplasm | - | WP_088711899.1 | -
PLIPA2G160pp: Phospholipase A2 (phosphatidylglycerol, n-C16:0) (periplasm) | H2O + Phosphatidylglycerol (dihexadecanoyl, n-C16:0) => 1-Acyl-sn-glycero-3-phosphoglycerol (n-C16:0) + H+ + Hexadecanoate (n-C16:0) | periplasm | - | WP_088711899.1 | -
LPLIPAL1G160pp: Lysophospholipase L1 (2-acylglycerophosphoglycerol, n-C16:0) (periplasm) | 1-Acyl-sn-glycero-3-phosphoglycerol (n-C16:0) + H2O => Glycerophosphoglycerol + H+ + Hexadecanoate (n-C16:0) | periplasm | - | WP_088712038.1 | -
CLPNS161pp: Cardiolipin synthase (periplasmic, n-C16:1) | 2 Phosphatidylglycerol (dihexadec-9-enoyl, n-C16:1) <=> Cardiolipin (tetrahexadec-9-enoyl, n-C16:1) + Glycerol | periplasm | - | WP_088711436.1 or WP_088713031.1 | -
CLPNH161pp: Cardiolipin hydrolase (periplasm, n-C16:1) | Cardiolipin (tetrahexadec-9-enoyl, n-C16:1) + H2O => H+ + 1,2-dihexadec-9-enoyl-sn-glycerol 3-phosphate + Phosphatidylglycerol (dihexadec-9-enoyl, n-C16:1) | periplasm | - | - | -
PLIPA2A161pp: Phospholipase A2 (phosphatidate, n-C16:1) (periplasm) | H2O + 1,2-dihexadec-9-enoyl-sn-glycerol 3-phosphate => 1-hexadec-9-enoyl-sn-glycerol 3-phosphate + H+ + Hexadecenoate (n-C16:1) | periplasm | - | WP_088711899.1 | -
LPLIPAL1A161pp: Lysophospholipase L1 (2-acylglycerophosphotidate, n-C16:1) (periplasm) | 1-hexadec-9-enoyl-sn-glycerol 3-phosphate + H2O => Glycerol 3-phosphate + H+ + Hexadecenoate (n-C16:1) | periplasm | - | WP_088712038.1 | -
PLIPA1G161pp: Phospholipase A1 (phosphatidylglycerol, n-C16:1) (periplasm) | H2O + Phosphatidylglycerol (dihexadec-9-enoyl, n-C16:1) => 2-Acyl-sn-glycero-3-phosphoglycerol (n-C16:1) + H+ + Hexadecenoate (n-C16:1) | periplasm | - | WP_088711899.1 | -
PLIPA2G161pp: Phospholipase A2 (phosphatidylglycerol, n-C16:1) (periplasm) | H2O + Phosphatidylglycerol (dihexadec-9-enoyl, n-C16:1) => 1-Acyl-sn-glycero-3-phosphoglycerol (n-C16:1) + H+ + Hexadecenoate (n-C16:1) | periplasm | - | WP_088711899.1 | -
LPLIPAL1G161pp: Lysophospholipase L1 (2-acylglycerophosphoglycerol, n-C16:1) (periplasm) | 1-Acyl-sn-glycero-3-phosphoglycerol (n-C16:1) + H2O => Glycerophosphoglycerol + H+ + Hexadecenoate (n-C16:1) | periplasm | - | WP_088712038.1 | -
CLPNS180pp: Cardiolipin synthase (periplasmic, n-C18:0) | 2 Phosphatidylglycerol (dioctadecanoyl, n-C18:0) <=> Cardiolipin (tetraoctadecanoyl, n-C18:0) + Glycerol | periplasm | - | WP_088711436.1 or WP_088713031.1 | -
CLPNH180pp: Cardiolipin hydrolase (periplasm, n-C18:0) | Cardiolipin (tetraoctadecanoyl, n-C18:0) + H2O => H+ + 1,2-dioctadecanoyl-sn-glycerol 3-phosphate + Phosphatidylglycerol (dioctadecanoyl, n-C18:0) | periplasm | - | - | -
PLIPA2A180pp: Phospholipase A2 (phosphatidate, n-C18:0) (periplasm) | H2O + 1,2-dioctadecanoyl-sn-glycerol 3-phosphate => 1-octadecanoyl-sn-glycerol 3-phosphate + H+ + Octadecanoate (n-C18:0) | periplasm | 3.1.1.4 | WP_088711899.1 | -
LPLIPAL1A180pp: Lysophospholipase L1 (2-acylglycerophosphotidate, n-C18:0) (periplasm) | 1-octadecanoyl-sn-glycerol 3-phosphate + H2O => Glycerol 3-phosphate + H+ + Octadecanoate (n-C18:0) | periplasm | 3.1.1.5 | WP_088712038.1 | -
PLIPA1G180pp: Phospholipase A1 (phosphatidylglycerol, n-C18:0) (periplasm) | H2O + Phosphatidylglycerol (dioctadecanoyl, n-C18:0) => 2-Acyl-sn-glycero-3-phosphoglycerol (n-C18:0) + H+ + Octadecanoate (n-C18:0) | periplasm | - | WP_088711899.1 | -
PLIPA2G180pp: Phospholipase A2 (phosphatidylglycerol, n-C18:0) (periplasm) | H2O + Phosphatidylglycerol (dioctadecanoyl, n-C18:0) => 1-Acyl-sn-glycero-3-phosphoglycerol (n-C18:0) + H+ + Octadecanoate (n-C18:0) | periplasm | - | WP_088711899.1 | -
LPLIPAL1G180pp: Lysophospholipase L1 (2-acylglycerophosphoglycerol, n-C18:0) (periplasm) | 1-Acyl-sn-glycero-3-phosphoglycerol (n-C18:0) + H2O => Glycerophosphoglycerol + H+ + Octadecanoate (n-C18:0) | periplasm | - | WP_088712038.1 | -
CLPNS181pp: Cardiolipin synthase (periplasmic, n-C18:1) | 2 Phosphatidylglycerol (dioctadec-11-enoyl, n-C18:1) <=> Cardiolipin (tetraoctadec-11-enoyl, n-C18:1) + Glycerol | periplasm | - | WP_088711436.1 or WP_088713031.1 | -
CLPNH181pp: Cardiolipin hydrolase (periplasm, n-C18:1) | Cardiolipin (tetraoctadec-11-enoyl, n-C18:1) + H2O => H+ + 1,2-dioctadec-11-enoyl-sn-glycerol 3-phosphate + Phosphatidylglycerol (dioctadec-11-enoyl, n-C18:1) | periplasm | - | - | -
PLIPA2A181pp: Phospholipase A2 (phosphatidate, n-C18:1) (periplasm) | H2O + 1,2-dioctadec-11-enoyl-sn-glycerol 3-phosphate => 1-octadec-11-enoyl-sn-glycerol 3-phosphate + H+ + Octadecenoate (n-C18:1) | periplasm | - | WP_088711899.1 | -
LPLIPAL1A181pp: Lysophospholipase L1 (2-acylglycerophosphotidate, n-C18:1) (periplasm) | 1-octadec-11-enoyl-sn-glycerol 3-phosphate + H2O => Glycerol 3-phosphate + H+ + Octadecenoate (n-C18:1) | periplasm | - | WP_088712038.1 | -
PLIPA1G181pp: Phospholipase A1 (phosphatidylglycerol, n-C18:1) (periplasm) | H2O + Phosphatidylglycerol (dioctadec-11-enoyl, n-C18:1) => 2-Acyl-sn-glycero-3-phosphoglycerol (n-C18:1) + H+ + Octadecenoate (n-C18:1) | periplasm | - | WP_088711899.1 | -
PLIPA2G181pp: Phospholipase A2 (phosphatidylglycerol, n-C18:1) (periplasm) | H2O + Phosphatidylglycerol (dioctadec-11-enoyl, n-C18:1) => 1-Acyl-sn-glycero-3-phosphoglycerol (n-C18:1) + H+ + Octadecenoate (n-C18:1) | periplasm | - | WP_088711899.1 | -
LPLIPAL1G181pp: Lysophospholipase L1 (2-acylglycerophosphoglycerol, n-C18:1) (periplasm) | 1-Acyl-sn-glycero-3-phosphoglycerol (n-C18:1) + H2O => Glycerophosphoglycerol + H+ + Octadecenoate (n-C18:1) | periplasm | - | WP_088712038.1 | -
PGPP140pp: Phosphatidylglycerol phosphate phosphatase (periplasm, n-C14:0) | H2O + Phosphatidylglycerophosphate (ditetradecanoyl, n-C14:0) => Phosphatidylglycerol (ditetradecanoyl, n-C14:0) + Phosphate | periplasm | - | - | -
PGPP141pp: Phosphatidylglycerol phosphate phosphatase (periplasm, n-C14:1) | H2O + Phosphatidylglycerophosphate (ditetradec-7-enoyl, n-C14:1) => Phosphatidylglycerol (ditetradec-7-enoyl, n-C14:1) + Phosphate | periplasm | - | - | -
PGPP160pp: Phosphatidylglycerol phosphate phosphatase (periplasm, n-C16:0) | H2O + Phosphatidylglycerophosphate (dihexadecanoyl, n-C16:0) => Phosphatidylglycerol (dihexadecanoyl, n-C16:0) + Phosphate | periplasm | 3.1.3.27 | - | -
PGPP161pp: Phosphatidylglycerol phosphate phosphatase (periplasm, n-C16:1) | H2O + Phosphatidylglycerophosphate (dihexadec-9-enoyl, n-C16:1) => Phosphatidylglycerol (dihexadec-9-enoyl, n-C16:1) + Phosphate | periplasm | 3.1.3.27 | - | -
PGPP180pp: Phosphatidylglycerol phosphate phosphatase (periplasm, n-C18:0) | H2O + Phosphatidylglycerophosphate (dioctadecanoyl, n-C18:0) => Phosphatidylglycerol (dioctadecanoyl, n-C18:0) + Phosphate | periplasm | 3.1.3.27 | - | -
PGPP181pp: Phosphatidylglycerol phosphate phosphatase (periplasm, n-C18:1) | H2O + Phosphatidylglycerophosphate (dioctadec-11-enoyl, n-C18:1) => Phosphatidylglycerol (dioctadec-11-enoyl, n-C18:1) + Phosphate | periplasm | 3.1.3.27 | - | -
PLIPA1E120pp: Phospholipase A1 (phosphatidylethanolamine, n-C12:0) (periplasm) | H2O + Phosphatidylethanolamine (didodecanoyl, n-C12:0) => 2-Acyl-sn-glycero-3-phosphoethanolamine (n-C12:0) + Dodecanoate (n-C12:0) + H+ | periplasm | - | WP_088711899.1 | -
PLIPA1E140pp: Phospholipase A1 (phosphatidylethanolamine, n-C14:0) (periplasm) | H2O + Phosphatidylethanolamine (ditetradecanoyl, n-C14:0) => 2-Acyl-sn-glycero-3-phosphoethanolamine (n-C14:0) + H+ + Tetradecanoate (n-C14:0) | periplasm | - | WP_088711899.1 | -
PLIPA1E141pp: Phospholipase A1 (phosphatidylethanolamine, n-C14:1) (periplasm) | H2O + Phosphatidylethanolamine (ditetradec-7-enoyl, n-C14:1) => 2-Acyl-sn-glycero-3-phosphoethanolamine (n-C14:1) + H+ + Tetradecenoate (n-C14:1) | periplasm | - | WP_088711899.1 | -
PLIPA1E160pp: Phospholipase A1 (phosphatidylethanolamine, n-C16:0) (periplasm) | H2O + Phosphatidylethanolamine (dihexadecanoyl, n-C16:0) => 2-Acyl-sn-glycero-3-phosphoethanolamine (n-C16:0) + H+ + Hexadecanoate (n-C16:0) | periplasm | 3.1.1.32 | WP_088711899.1 | -
PLIPA1E161pp: Phospholipase A1 (phosphatidylethanolamine, n-C16:1) (periplasm) | H2O + Phosphatidylethanolamine (dihexadec-9enoyl, n-C16:1) => 2-Acyl-sn-glycero-3-phosphoethanolamine (n-C16:1) + H+ + Hexadecenoate (n-C16:1) | periplasm | - | WP_088711899.1 | -
PLIPA1E180pp: Phospholipase A1 (phosphatidylethanolamine, n-C18:0) (periplasm) | H2O + Phosphatidylethanolamine (dioctadecanoyl, n-C18:0) => 2-Acyl-sn-glycero-3-phosphoethanolamine (n-C18:0) + H+ + Octadecanoate (n-C18:0) | periplasm | 3.1.1.32 | WP_088711899.1 | -
PLIPA1E181pp: Phospholipase A1 (phosphatidylethanolamine, n-C18:1) (periplasm) | H2O + Phosphatidylethanolamine (dioctadec-11-enoyl, n-C18:1) => 2-Acyl-sn-glycero-3-phosphoethanolamine (n-C18:1) + H+ + Octadecenoate (n-C18:1) | periplasm | - | WP_088711899.1 | -
PLIPA2E120pp: Phospholipase A2 (phosphatidylethanolamine, n-C12:0) (periplasm) | H2O + Phosphatidylethanolamine (didodecanoyl, n-C12:0) => 1-Acyl-sn-glycero-3-phosphoethanolamine (n-C12:0) + Dodecanoate (n-C12:0) + H+ | periplasm | - | WP_088711899.1 | -
LPLIPAL1E120pp: Lysophospholipase L1 (2-acylglycerophosphoethanolamine, n-C12:0) (periplasm) | 1-Acyl-sn-glycero-3-phosphoethanolamine (n-C12:0) + H2O => Dodecanoate (n-C12:0) + Sn-Glycero-3-phosphoethanolamine + H+ | periplasm | - | WP_088712038.1 | -
PLIPA2E140pp: Phospholipase A2 (phosphatidylethanolamine, n-C14:0) (periplasm) | H2O + Phosphatidylethanolamine (ditetradecanoyl, n-C14:0) => 1-Acyl-sn-glycero-3-phosphoethanolamine (n-C14:0) + H+ + Tetradecanoate (n-C14:0) | periplasm | - | WP_088711899.1 | -
LPLIPAL1E140pp: Lysophospholipase L1 (2-acylglycerophosphoethanolamine, n-C14:0) (periplasm) | 1-Acyl-sn-glycero-3-phosphoethanolamine (n-C14:0) + H2O => Sn-Glycero-3-phosphoethanolamine + H+ + Tetradecanoate (n-C14:0) | periplasm | - | WP_088712038.1 | -
PLIPA2E141pp: Phospholipase A2 (phosphatidylethanolamine, n-C14:1) (periplasm) | H2O + Phosphatidylethanolamine (ditetradec-7-enoyl, n-C14:1) => 1-Acyl-sn-glycero-3-phosphoethanolamine (n-C14:1) + H+ + Tetradecenoate (n-C14:1) | periplasm | - | WP_088711899.1 | -
LPLIPAL1E141pp: Lysophospholipase L1 (2-acylglycerophosphoethanolamine, n-C14:1) (periplasm) | 1-Acyl-sn-glycero-3-phosphoethanolamine (n-C14:1) + H2O => Sn-Glycero-3-phosphoethanolamine + H+ + Tetradecenoate (n-C14:1) | periplasm | - | WP_088712038.1 | -
PLIPA2E160pp: Phospholipase A2 (phosphatidylethanolamine, n-C16:0) (periplasm) | H2O + Phosphatidylethanolamine (dihexadecanoyl, n-C16:0) => 1-Acyl-sn-glycero-3-phosphoethanolamine (n-C16:0) + H+ + Hexadecanoate (n-C16:0) | periplasm | - | WP_088711899.1 | -
LPLIPAL1E160pp: Lysophospholipase L1 (2-acylglycerophosphoethanolamine, n-C16:0) (periplasm) | 1-Acyl-sn-glycero-3-phosphoethanolamine (n-C16:0) + H2O => Sn-Glycero-3-phosphoethanolamine + H+ + Hexadecanoate (n-C16:0) | periplasm | - | WP_088712038.1 | -
PLIPA2E161pp: Phospholipase A2 (phosphatidylethanolamine, n-C16:1) (periplasm) | H2O + Phosphatidylethanolamine (dihexadec-9enoyl, n-C16:1) => 1-Acyl-sn-glycero-3-phosphoethanolamine (n-C16:1) + H+ + Hexadecenoate (n-C16:1) | periplasm | - | WP_088711899.1 | -
LPLIPAL1E161pp: Lysophospholipase L1 (2-acylglycerophosphoethanolamine, n-C16:1) (periplasm) | 1-Acyl-sn-glycero-3-phosphoethanolamine (n-C16:1) + H2O => Sn-Glycero-3-phosphoethanolamine + H+ + Hexadecenoate (n-C16:1) | periplasm | - | WP_088712038.1 | -
PLIPA2E180pp: Phospholipase A2 (phosphatidylethanolamine, n-C18:0) (periplasm) | H2O + Phosphatidylethanolamine (dioctadecanoyl, n-C18:0) => 1-Acyl-sn-glycero-3-phosphoethanolamine (n-C18:0) + H+ + Octadecanoate (n-C18:0) | periplasm | - | WP_088711899.1 | -
LPLIPAL1E180pp: Lysophospholipase L1 (2-acylglycerophosphoethanolamine, n-C18:0) (periplasm) | 1-Acyl-sn-glycero-3-phosphoethanolamine (n-C18:0) + H2O => Sn-Glycero-3-phosphoethanolamine + H+ + Octadecanoate (n-C18:0) | periplasm | - | WP_088712038.1 | -
PLIPA2E181pp: Phospholipase A2 (phosphatidylethanolamine, n-C18:1) (periplasm) | H2O + Phosphatidylethanolamine (dioctadec-11-enoyl, n-C18:1) => 1-Acyl-sn-glycero-3-phosphoethanolamine (n-C18:1) + H+ + Octadecenoate (n-C18:1) | periplasm | - | WP_088711899.1 | -
LPLIPAL1E181pp: Lysophospholipase L1 (2-acylglycerophosphoethanolamine, n-C18:1) (periplasm) | 1-Acyl-sn-glycero-3-phosphoethanolamine (n-C18:1) + H2O => Sn-Glycero-3-phosphoethanolamine + H+ + Octadecenoate (n-C18:1) | periplasm | - | WP_088712038.1 | -